Pathway: Purine metabolism - Penicillium rubens
KEGG pathway pcs00230
Organism: Penicillium rubens (Eukaryotes > Fungi > Ascomycetes > Eurotiomycetes)
Projected from a reference pathway through KEGG orthologs, so not all of it need apply to this organism.
Class: Metabolism > Nucleotide metabolism

## De novo purine biosynthesis, PRPP + glutamine => IMP (module M00048, complete in this genome)
Step 1: 5-Phospho-alpha-D-ribose 1-diphosphate + L-Glutamine => 5-Phosphoribosylamine. 5-Phosphoribosylamine + Diphosphate + L-Glutamate <=> L-Glutamine + 5-Phospho-alpha-D-ribose 1-diphosphate + H2O (R01072, EC 2.4.2.14). Catalysed by amidophosphoribosyltransferase: N7525_009712.
Step 2: 5-Phosphoribosylamine => 5'-Phosphoribosylglycinamide. ATP + 5-Phosphoribosylamine + Glycine <=> ADP + Orthophosphate + 5'-Phosphoribosylglycinamide (R04144, EC 6.3.4.13). Catalysed by phosphoribosylamine--glycine ligase / phosphoribosylformylglycinamidine cyclo-ligase: N7525_009550.
Step 3: 5'-Phosphoribosylglycinamide => 5'-Phosphoribosyl-N-formylglycinamide. 10-Formyltetrahydrofolate + 5'-Phosphoribosylglycinamide <=> Tetrahydrofolate + 5'-Phosphoribosyl-N-formylglycinamide (R04325, EC 2.1.2.2). Catalysed by phosphoribosylglycinamide formyltransferase: N7525_004258.
Step 4: 5'-Phosphoribosyl-N-formylglycinamide => 2-(Formamido)-N1-(5'-phosphoribosyl)acetamidine. ATP + 5'-Phosphoribosyl-N-formylglycinamide + L-Glutamine + H2O <=> ADP + Orthophosphate + 2-(Formamido)-N1-(5'-phosphoribosyl)acetamidine + L-Glutamate (R04463, EC 6.3.5.3). Catalysed by phosphoribosylformylglycinamidine synthase: N7525_008398.
Step 5: 2-(Formamido)-N1-(5'-phosphoribosyl)acetamidine => Aminoimidazole ribotide. ATP + 2-(Formamido)-N1-(5'-phosphoribosyl)acetamidine <=> ADP + Orthophosphate + Aminoimidazole ribotide (R04208, EC 6.3.3.1). Catalysed by phosphoribosylamine--glycine ligase / phosphoribosylformylglycinamidine cyclo-ligase: N7525_009550.
Step 6: Aminoimidazole ribotide => 5-Carboxyamino-1-(5-phospho-D-ribosyl)imidazole. Reaction R07404. No gene is listed for this step.
Step 7: 5-Carboxyamino-1-(5-phospho-D-ribosyl)imidazole <=> 1-(5-Phospho-D-ribosyl)-5-amino-4-imidazolecarboxylate. Reaction R07405. No gene is listed for this step.
Alternative to steps 6-7: Aminoimidazole ribotide <=> 1-(5-Phospho-D-ribosyl)-5-amino-4-imidazolecarboxylate. 1-(5-Phospho-D-ribosyl)-5-amino-4-imidazolecarboxylate <=> Aminoimidazole ribotide + CO2 (R04209, EC 4.1.1.21). Catalysed by phosphoribosylaminoimidazole carboxylase: N7525_005771.
Step 8: 1-(5-Phospho-D-ribosyl)-5-amino-4-imidazolecarboxylate <=> 1-(5'-Phosphoribosyl)-5-amino-4-(N-succinocarboxamide)-imidazole. ATP + 1-(5-Phospho-D-ribosyl)-5-amino-4-imidazolecarboxylate + L-Aspartate <=> ADP + Orthophosphate + 1-(5'-Phosphoribosyl)-5-amino-4-(N-succinocarboxamide)-imidazole (R04591, EC 6.3.2.6). Catalysed by phosphoribosylaminoimidazole-succinocarboxamide synthase: N7525_009171.
Step 9: 1-(5'-Phosphoribosyl)-5-amino-4-(N-succinocarboxamide)-imidazole <=> 1-(5'-Phosphoribosyl)-5-amino-4-imidazolecarboxamide. 1-(5'-Phosphoribosyl)-5-amino-4-(N-succinocarboxamide)-imidazole <=> Fumarate + 1-(5'-Phosphoribosyl)-5-amino-4-imidazolecarboxamide (R04559, EC 4.3.2.2). Catalysed by adenylosuccinate lyase: N7525_009799.
Step 10: 1-(5'-Phosphoribosyl)-5-amino-4-imidazolecarboxamide => 1-(5'-Phosphoribosyl)-5-formamido-4-imidazolecarboxamide. 10-Formyltetrahydrofolate + 1-(5'-Phosphoribosyl)-5-amino-4-imidazolecarboxamide <=> Tetrahydrofolate + 1-(5'-Phosphoribosyl)-5-formamido-4-imidazolecarboxamide (R04560, EC 2.1.2.3). Catalysed by phosphoribosylaminoimidazolecarboxamide formyltransferase / IMP cyclohydrolase: N7525_004447.
Step 11: 1-(5'-Phosphoribosyl)-5-formamido-4-imidazolecarboxamide <=> IMP. IMP + H2O <=> 1-(5'-Phosphoribosyl)-5-formamido-4-imidazolecarboxamide (R01127, EC 3.5.4.10). Catalysed by phosphoribosylaminoimidazolecarboxamide formyltransferase / IMP cyclohydrolase: N7525_004447.

## Adenine ribonucleotide degradation, AMP => Urate (module M00958, complete in this genome)
Step 1: AMP => IMP. AMP + H2O <=> IMP + Ammonia (R00181, EC 3.5.4.6). Catalysed by AMP deaminase: N7525_011517.
Step 2: IMP => Inosine. IMP + H2O <=> Inosine + Orthophosphate (R01126, EC 3.1.3.99, 3.1.3.-). Catalysed by IMP and pyridine-specific 5'-nucleotidase: N7525_001251.
Step 3: From the substrate of step 1: AMP => Adenosine. Reaction R00183. No gene is listed for this step.
Step 4: Adenosine => Inosine. Adenosine + H2O <=> Inosine + Ammonia (R01560, EC 3.5.4.4). Catalysed by adenosine deaminase: N7525_003121; adenosine deaminase CECR1: N7525_005960, N7525_010135.
Step 5: Inosine <=> Hypoxanthine. Inosine + Orthophosphate <=> Hypoxanthine + alpha-D-Ribose 1-phosphate (R01863, EC 2.4.2.1). Catalysed by purine-nucleoside phosphorylase: N7525_002050.
Step 6: Hypoxanthine => Xanthine. Hypoxanthine + NAD+ + H2O <=> Xanthine + NADH + H+ (R01768, EC 1.17.1.4). Catalysed by xanthine dehydrogenase/oxidase: N7525_005596. Alternatively: Hypoxanthine + Oxygen + H2O <=> Xanthine + Hydrogen peroxide (R01769, EC 1.17.3.2). Catalysed by xanthine dehydrogenase/oxidase: N7525_005596.
Step 7: Xanthine => Urate. Xanthine + NAD+ + H2O <=> Urate + NADH + H+ (R02103, EC 1.17.1.4). Catalysed by xanthine dehydrogenase/oxidase: N7525_005596. Alternatively: Xanthine + H2O + Oxygen <=> Urate + Hydrogen peroxide (R02107, EC 1.17.3.2). Catalysed by xanthine dehydrogenase/oxidase: N7525_005596.

## Adenine ribonucleotide biosynthesis, IMP => ADP,ATP (module M00049, complete in this genome)
Step 1: IMP => N6-(1,2-Dicarboxyethyl)-AMP. GTP + IMP + L-Aspartate <=> GDP + Orthophosphate + N6-(1,2-Dicarboxyethyl)-AMP (R01135, EC 6.3.4.4). Catalysed by adenylosuccinate synthase: N7525_010282.
Step 2: N6-(1,2-Dicarboxyethyl)-AMP => AMP. N6-(1,2-Dicarboxyethyl)-AMP <=> Fumarate + AMP (R01083, EC 4.3.2.2). Catalysed by adenylosuccinate lyase: N7525_009799.
Step 3: AMP <=> ADP. ATP + AMP <=> 2 ADP (R00127, EC 2.7.4.3). Catalysed by adenylate kinase: N7525_002011; adenylate kinase: N7525_008521. Alternatively: Nucleoside triphosphate + AMP <=> NDP + ADP (R00333, EC 2.7.4.10). Catalysed by nucleoside-triphosphate--adenylate kinase: N7525_003828.
Step 4: ADP <=> ATP. ATP + NDP <=> ADP + Nucleoside triphosphate (R00331, EC 2.7.4.6). Catalysed by nucleoside-diphosphate kinase: N7525_008120.

## Guanine ribonucleotide biosynthesis, IMP => GDP,GTP (module M00050, complete in this genome)
Step 1: IMP => Xanthosine 5'-phosphate. IMP + NAD+ + H2O <=> Xanthosine 5'-phosphate + NADH + H+ (R01130, EC 1.1.1.205). Catalysed by IMP dehydrogenase: N7525_000481, N7525_003406.
Step 2: Xanthosine 5'-phosphate => GMP. ATP + Xanthosine 5'-phosphate + Ammonia <=> AMP + Diphosphate + GMP (R01230, EC 6.3.5.2). Catalysed by GMP synthase (glutamine-hydrolysing): N7525_001000. Alternatively: ATP + Xanthosine 5'-phosphate + L-Glutamine + H2O <=> AMP + Diphosphate + GMP + L-Glutamate (R01231, EC 6.3.5.2). Catalysed by GMP synthase (glutamine-hydrolysing): N7525_001000.
Step 3: GMP <=> GDP. ATP + GMP <=> ADP + GDP (R00332, EC 2.7.4.8). Catalysed by guanylate kinase: N7525_011497.
Step 4: GDP <=> GTP. ATP + GDP <=> ADP + GTP (R00330, EC 2.7.4.6). Catalysed by nucleoside-diphosphate kinase: N7525_008120.

## Deoxyribonucleotide biosynthesis, ADP/GDP/CDP/UDP => dATP/dGTP/dCTP/dUTP (module M00053, complete in this genome)
Step 1: ADP => dADP. dADP + Thioredoxin disulfide + H2O <=> Thioredoxin + ADP (R02017, EC 1.17.4.1). Catalysed by ribonucleoside-diphosphate reductase subunit M1: N7525_004568; ribonucleoside-diphosphate reductase subunit M2: N7525_007223.
Step 2: dADP <=> dATP. ATP + dADP <=> ADP + dATP (R01137, EC 2.7.4.6). Catalysed by nucleoside-diphosphate kinase: N7525_008120.
Step 3: New starting compound: GDP => dGDP. dGDP + Thioredoxin disulfide + H2O <=> GDP + Thioredoxin (R02019, EC 1.17.4.1). Catalysed by ribonucleoside-diphosphate reductase subunit M1: N7525_004568; ribonucleoside-diphosphate reductase subunit M2: N7525_007223.
Step 4: dGDP <=> dGTP. ATP + dGDP <=> ADP + dGTP (R01857, EC 2.7.4.6). Catalysed by nucleoside-diphosphate kinase: N7525_008120.
Step 5: New starting compound: CDP => dCDP. dCDP + Thioredoxin disulfide + H2O <=> Thioredoxin + CDP (R02024, EC 1.17.4.1). Catalysed by ribonucleoside-diphosphate reductase subunit M1: N7525_004568; ribonucleoside-diphosphate reductase subunit M2: N7525_007223.
Step 6: dCDP => dCTP. ATP + dCDP <=> ADP + dCTP (R02326, EC 2.7.4.6). Catalysed by nucleoside-diphosphate kinase: N7525_008120.
Step 7: New starting compound: UDP => dUDP. dUDP + Thioredoxin disulfide + H2O <=> Thioredoxin + UDP (R02018, EC 1.17.4.1). Catalysed by ribonucleoside-diphosphate reductase subunit M1: N7525_004568; ribonucleoside-diphosphate reductase subunit M2: N7525_007223.
Step 8: dUDP => dUTP. ATP + dUDP <=> ADP + dUTP (R02331, EC 2.7.4.6). Catalysed by nucleoside-diphosphate kinase: N7525_008120.

## Purine degradation, xanthine => urea (module M00546, partly present)
Step 1: Xanthine => Urate. Reaction R02103 (N7525_005596), as in step 7 of module M00958. Alternatively: Reaction R02107 (N7525_005596), as in step 7 of module M00958.
Step 2: Urate => 5-Hydroxyisourate. Urate + Oxygen + H2O <=> 5-Hydroxyisourate + Hydrogen peroxide (R02106, EC 1.7.3.3). Catalysed by urate oxidase: N7525_004273.
Step 3: 5-Hydroxyisourate => 5-Hydroxy-2-oxo-4-ureido-2,5-dihydro-1H-imidazole-5-carboxylate. 5-Hydroxyisourate + H2O <=> 5-Hydroxy-2-oxo-4-ureido-2,5-dihydro-1H-imidazole-5-carboxylate (R06601, EC 3.5.2.17). Catalysed by 5-hydroxyisourate hydrolase: N7525_003219.
Step 4: 5-Hydroxy-2-oxo-4-ureido-2,5-dihydro-1H-imidazole-5-carboxylate => (S)-Allantoin. Reaction R06604. No gene is listed for this step.
Step 5: (S)-Allantoin <=> Allantoate. (S)-Allantoin + H2O <=> Allantoate (R02425, EC 3.5.2.5). Catalysed by allantoinase: N7525_000994, N7525_009504.
Step 6: Allantoate <=> Urea. Reaction R02422. No gene is listed for this step.

## Guanine ribonucleotide degradation, GMP => Urate (module M00959, partly present)
Step 1: GMP => Guanosine. Reaction R01227. No gene is listed for this step.
Step 2: Guanosine <=> Guanine. Guanosine + Orthophosphate <=> Guanine + alpha-D-Ribose 1-phosphate (R02147, EC 2.4.2.1). Catalysed by purine-nucleoside phosphorylase: N7525_002050.
Step 3: Guanine => Xanthine. Guanine + H2O <=> Xanthine + Ammonia (R01676, EC 3.5.4.3). Catalysed by guanine deaminase: N7525_000038, N7525_009920, N7525_010630.
Step 4: Xanthine => Urate. Reaction R02103 (N7525_005596), as in step 7 of module M00958. Alternatively: Reaction R02107 (N7525_005596), as in step 7 of module M00958.

## Further reactions
D-Ribose 5-phosphate => 5-Phospho-alpha-D-ribose 1-diphosphate. ATP + D-Ribose 5-phosphate <=> AMP + 5-Phospho-alpha-D-ribose 1-diphosphate (R01049, EC 2.7.6.1). Catalysed by ribose-phosphate pyrophosphokinase: N7525_002577, N7525_005539, N7525_008621.
1-(5'-Phosphoribosyl)-5-amino-4-imidazolecarboxamide <=> 5-Amino-4-imidazolecarboxyamide. 1-(5'-Phosphoribosyl)-5-amino-4-imidazolecarboxamide + Diphosphate <=> 5-Amino-4-imidazolecarboxyamide + 5-Phospho-alpha-D-ribose 1-diphosphate (R04378, EC 2.4.2.7). Catalysed by adenine phosphoribosyltransferase: N7525_007751.
Adenine => Hypoxanthine. Adenine + H2O <=> Hypoxanthine + Ammonia (R01244, EC 3.5.4.2). Catalysed by adenine deaminase: N7525_010698.
Adenine <=> Deoxyadenosine. Deoxyadenosine + Orthophosphate <=> Adenine + 2-Deoxy-D-ribose 1-phosphate (R02557, EC 2.4.2.1). Catalysed by purine-nucleoside phosphorylase: N7525_002050.
dAMP <=> dADP. ATP + dAMP <=> ADP + dADP (R01547, EC 2.7.4.3). Catalysed by adenylate kinase: N7525_002011; adenylate kinase: N7525_008521.
dAMP <=> Deoxyadenosine. dAMP + H2O <=> Deoxyadenosine + Orthophosphate (R02088, EC 3.1.3.89). Catalysed by 5'-deoxynucleotidase: N7525_002272, N7525_009754.
Deoxyadenosine => Deoxyinosine. Deoxyadenosine + H2O <=> Deoxyinosine + Ammonia (R02556, EC 3.5.4.4). Catalysed by adenosine deaminase: N7525_003121; adenosine deaminase CECR1: N7525_005960, N7525_010135.
Deoxyinosine <=> Hypoxanthine. Deoxyinosine + Orthophosphate <=> Hypoxanthine + 2-Deoxy-D-ribose 1-phosphate (R02748, EC 2.4.2.1). Catalysed by purine-nucleoside phosphorylase: N7525_002050.
Adenine => 8-Hydroxyadenine. Adenine + NAD+ + H2O <=> 8-Hydroxyadenine + NADH + H+ (R12987, EC 1.17.1.4). Catalysed by xanthine dehydrogenase/oxidase: N7525_005596.
8-Hydroxyadenine => 2,8-Dihydroxyadenine. 8-Hydroxyadenine + NAD+ + H2O <=> 2,8-Dihydroxyadenine + NADH + H+ (R12988, EC 1.17.1.4). Catalysed by xanthine dehydrogenase/oxidase: N7525_005596.
8-Hydroxyadenine => 2,8-Dihydroxyadenine. 8-Hydroxyadenine + H2O + Oxygen <=> 2,8-Dihydroxyadenine + Hydrogen peroxide (R12990, EC 1.17.3.2). Catalysed by xanthine dehydrogenase/oxidase: N7525_005596.
Adenine => 8-Hydroxyadenine. Adenine + H2O + Oxygen <=> 8-Hydroxyadenine + Hydrogen peroxide (R12989, EC 1.17.3.2). Catalysed by xanthine dehydrogenase/oxidase: N7525_005596.
AMP <=> Adenine. AMP + Diphosphate <=> Adenine + 5-Phospho-alpha-D-ribose 1-diphosphate (R00190, EC 2.4.2.7). Catalysed by adenine phosphoribosyltransferase: N7525_007751.
Adenosine <=> AMP. ATP + Adenosine <=> ADP + AMP (R00185, EC 2.7.1.20). Catalysed by adenosine kinase: N7525_008266.
Adenosine <=> Adenine. Adenosine + Orthophosphate <=> Adenine + alpha-D-Ribose 1-phosphate (R01561, EC 2.4.2.1). Catalysed by purine-nucleoside phosphorylase: N7525_002050.
Xanthosine <=> Xanthine. Xanthosine + Orthophosphate <=> Xanthine + alpha-D-Ribose 1-phosphate (R02297, EC 2.4.2.1). Catalysed by purine-nucleoside phosphorylase: N7525_002050.
(S)-Ureidoglycine => (S)-Ureidoglycolate. (S)-Ureidoglycine + H2O <=> (S)-Ureidoglycolate + Ammonia (R05554, EC 3.5.3.26). Catalysed by (S)-ureidoglycine aminohydrolase: N7525_011072.
(S)-Ureidoglycolate <=> Urea + Glyoxylate. (S)-Ureidoglycolate <=> Glyoxylate + Urea (R00776, EC 4.3.2.3). Catalysed by ureidoglycolate lyase: N7525_009340.
Urea => HCO3- + Ammonia. Urea + 2 H2O <=> HCO3- + 2 Ammonia (R13420, EC 3.5.1.5). Catalysed by urease: N7525_009657.
ADP => AMP. ADP + H2O <=> AMP + Orthophosphate (R00122, EC 3.6.1.5). Catalysed by Golgi apyrase: N7525_007685.
ADP => P1,P4-Bis(5'-adenosyl)tetraphosphate. ADP + ATP <=> Orthophosphate + P1,P4-Bis(5'-adenosyl)tetraphosphate (R00126, EC 2.7.7.53). Catalysed by sulfate adenylyltransferase (ADP) / ATP adenylyltransferase: N7525_009432.
ATP => ADP. ATP + H2O <=> ADP + Orthophosphate (R00086, EC 3.6.1.5). Catalysed by Golgi apyrase: N7525_007685.
ATP => 3',5'-Cyclic AMP. ATP <=> 3',5'-Cyclic AMP + Diphosphate (R00089, EC 4.6.1.1). Catalysed by adenylate cyclase: N7525_001435.
GDP => GMP. GDP + H2O <=> GMP + Orthophosphate (R00328, EC 3.6.1.5). Catalysed by Golgi apyrase: N7525_007685.
dGTP => dGMP. dGTP + H2O <=> dGMP + Diphosphate (R01855, EC 3.6.1.-). Catalysed by XTP/dITP diphosphohydrolase: N7525_008520.
dGMP <=> Deoxyguanosine. dGMP + H2O <=> Deoxyguanosine + Orthophosphate (R01968, EC 3.1.3.89). Catalysed by 5'-deoxynucleotidase: N7525_002272, N7525_009754.
dGMP <=> dGDP. ATP + dGMP <=> ADP + dGDP (R02090, EC 2.7.4.8). Catalysed by guanylate kinase: N7525_011497.
N6-Succino-2-amino-2'-deoxyadenylate => dZMP. N6-Succino-2-amino-2'-deoxyadenylate <=> dZMP + Fumarate (R12851, EC 4.3.2.2). Catalysed by adenylosuccinate lyase: N7525_009799.
dZMP => dZDP. dZMP + ATP <=> dZDP + ADP (R12852, EC 2.7.4.8). Catalysed by guanylate kinase: N7525_011497.
dZDP => dZTP. dZDP + ATP <=> dZTP + ADP (R12853, EC 2.7.4.6). Catalysed by nucleoside-diphosphate kinase: N7525_008120.
Deoxyguanosine <=> Guanine. Deoxyguanosine + Orthophosphate <=> Guanine + 2-Deoxy-D-ribose 1-phosphate (R01969, EC 2.4.2.1). Catalysed by purine-nucleoside phosphorylase: N7525_002050.
GTP => GDP. GTP + H2O <=> GDP + Orthophosphate (R00335, EC 3.6.1.5). Catalysed by Golgi apyrase: N7525_007685.
Guanosine 3'-diphosphate 5'-triphosphate <=> Guanosine 3',5'-bis(diphosphate). Guanosine 3'-diphosphate 5'-triphosphate + H2O <=> Guanosine 3',5'-bis(diphosphate) + Orthophosphate (R03409, EC 3.6.1.11). Catalysed by exopolyphosphatase: N7525_008129.
GTP => 3',5'-Cyclic GMP. GTP <=> 3',5'-Cyclic GMP + Diphosphate (R00434, EC 4.6.1.1). Catalysed by adenylate cyclase: N7525_001435.
P1,P3-Bis(5'-adenosyl) triphosphate => ADP. P1,P3-Bis(5'-adenosyl) triphosphate + H2O <=> ADP + AMP (R00187, EC 3.6.1.29). Catalysed by bis(5'-adenosyl)-triphosphatase: N7525_009755.
ITP => IDP. ITP + H2O <=> IDP + Orthophosphate (R00719, EC 3.6.1.5). Catalysed by Golgi apyrase: N7525_007685.
IDP <=> ITP. ATP + IDP <=> ADP + ITP (R00722, EC 2.7.4.6). Catalysed by nucleoside-diphosphate kinase: N7525_008120.
ITP => IMP. ITP + H2O <=> IMP + Diphosphate (R00720, EC 3.6.1.66). Catalysed by XTP/dITP diphosphohydrolase: N7525_008520.
IDP => IMP. IDP + H2O <=> IMP + Orthophosphate (R00961, EC 3.6.1.5). Catalysed by Golgi apyrase: N7525_007685.
ADP-ribose => D-Ribose 5-phosphate. ADP-ribose + H2O <=> AMP + D-Ribose 5-phosphate (R01054, EC 3.6.1.13, 3.6.1.-). Catalysed by ADP-ribose diphosphatase: N7525_004776, N7525_005930.
ADP-ribose => alpha-D-Ribose 1-phosphate. ADP-ribose + H2O <=> alpha-D-Ribose 1-phosphate + AMP (R01885, EC 3.6.1.21). Catalysed by ADP-sugar diphosphatase: N7525_004777.
alpha-D-Ribose 1-phosphate <=> D-Ribose 5-phosphate (R01057, EC 5.4.2.2). Catalysed by phosphoglucomutase: N7525_000838, N7525_008876.
XTP => Xanthosine 5'-phosphate. XTP + H2O <=> Xanthosine 5'-phosphate + Diphosphate (R02720, EC 3.6.1.66). Catalysed by XTP/dITP diphosphohydrolase: N7525_008520.
dIDP <=> dITP. ATP + dIDP <=> ADP + dITP (R03530, EC 2.7.4.6). Catalysed by nucleoside-diphosphate kinase: N7525_008120.
dITP => 2'-Deoxyinosine 5'-phosphate. dITP + H2O <=> 2'-Deoxyinosine 5'-phosphate + Diphosphate (R03531, EC 3.6.1.66). Catalysed by XTP/dITP diphosphohydrolase: N7525_008520.
Sulfate => Adenylyl sulfate. ATP + Sulfate <=> Diphosphate + Adenylyl sulfate (R00529, EC 2.7.7.4). Catalysed by sulfate adenylyltransferase: N7525_009201.
Adenylyl sulfate => 3'-Phosphoadenylyl sulfate. ATP + Adenylyl sulfate <=> ADP + 3'-Phosphoadenylyl sulfate (R00509, EC 2.7.1.25). Catalysed by adenylylsulfate kinase: N7525_003342.
Adenylyl sulfate => P1,P4-Bis(5'-adenosyl)tetraphosphate. Adenylyl sulfate + ATP <=> Sulfate + P1,P4-Bis(5'-adenosyl)tetraphosphate (R01618, EC 2.7.7.53). Catalysed by sulfate adenylyltransferase (ADP) / ATP adenylyltransferase: N7525_009432.

## Modules complete in this genome
De novo purine biosynthesis, PRPP + glutamine => IMP (M00048)
Adenine ribonucleotide biosynthesis, IMP => ADP,ATP (M00049)
Guanine ribonucleotide biosynthesis, IMP => GDP,GTP (M00050)
Deoxyribonucleotide biosynthesis, ADP/GDP/CDP/UDP => dATP/dGTP/dCTP/dUTP (M00053)
PRPP biosynthesis, ribose-5P => PRPP (M00005)
Adenine ribonucleotide degradation, AMP => Urate (M00958)
